Hydrolases: acting on carbon-nitrogen bonds, other than peptide bonds (EC 3.5) in the metabolic network seed_Seed160488_1 of Pseudomonas putida (strain ATCC 47054 / DSM 6125 / CFBP 8728 / NCIMB 11950 / KT2440)

- L-Glutamine amidohydrolase (rxn00189): L-glutamine + H2O => NH4(+) + L-glutamate [cytoplasm]. Genes: peg.5417. EC 3.5.1.2, 6.3.4.2, 6.3.5.5, 4.3.3.6
- N-Formyl-L-glutamate amidohydrolase (rxn00375): N-formyl-L-glutamate + H2O <=> formate + L-glutamate [cytoplasm]. Genes: peg.4960. EC 3.5.1.68
- N2-succinyl-L-arginine iminohydrolase (decarboxylating) (rxn02927): N(2)-succinyl-L-arginine + 2 H(+) + 2 H2O => N(2)-succinyl-L-ornithine + CO2 + 2 NH4(+) [cytoplasm]. Genes: peg.4418. EC 3.5.3.23
- N-Succinyl-LL-2,6-diaminoheptanedioate amidohydrolase (rxn01973): succinate + (2S,6S)-2,6-diaminopimelate <=> N-succinyl-(2S,6S)-2,6-diaminopimelate + H2O [cytoplasm]. Genes: peg.3538 or peg.1512. EC 3.5.1.18
- N-succinyl-L-glutamate amidohydrolase (rxn00291): N-succinyl-L-glutamate + H2O <=> succinate + L-glutamate [cytoplasm]. Genes: peg.4416. EC 3.5.1.96
- Thiamin hydrolase (rxn01537): 4-amino-5-hydroxymethyl-2-methylpyrimidine + H(+) + 5-(2-hydroxyethyl)-4-methylthiazole <=> thiamine + H2O [cytoplasm]. Genes: peg.3159 and peg.3160. EC 3.5.99.2
- (S)-ureidoglycolate amidohydrolase (decarboxylating) (rxn00327): 2 H(+) + (S)-ureidoglycolate + H2O => CO2 + glyoxylate + 2 NH4(+) [cytoplasm]. Genes: peg.4234. EC 3.5.1.116
- 1-Pyrroline-4-hydroxy-2-carboxylate aminohydrolase (decyclizing) (rxn01635): 4-hydroxy-1-pyrroline-2-carboxylate + H(+) + H2O <=> NH4(+) + 2,5-dioxopentanoate [cytoplasm]. Genes: peg.1247. EC 3.5.4.22
- R04336 (rxn03012): (S)-2-amino-6-oxoheptanedioate => H(+) + (S)-2,3,4,5-tetrahydrodipicolinate + H2O [cytoplasm]. EC 3.5.99, 3.5.99.-
- Acylamide aminohydrolase (rxn03869): benzamide + H2O => benzoate + NH4(+) [cytoplasm]. Genes: peg.3806. EC 3.5.1.4
- Guanine aminohydrolase (rxn01225): H(+) + guanine + H2O => xanthine + NH4(+) [cytoplasm]. Genes: peg.4227. EC 3.5.4.3
- 1-(5-phospho-D-ribosyl)-AMP 1,6-hydrolase (rxn02835): 1-(5-phospho-beta-D-ribosyl)-5-[(5-phospho-beta-D-ribosylamino)methylideneamino]imidazole-4-carboxamide <=> 1-(5-phospho-beta-D-ribosyl)-5'-AMP + H2O [cytoplasm]. Genes: peg.4945 and peg.4946. EC 3.5.4.19
- 2-phenylacetamide amidohydrolase (rxn01843): H(+) + 2-phenylacetamide + H2O <=> NH4(+) + phenyl acetate [cytoplasm]. Genes: peg.3806. EC 3.5.1.4
- 5-Aminopentanamide amidohydrolase (rxn01630): 5-aminopentanamide + H2O => NH4(+) + 5-aminopentanoate [cytoplasm]. Genes: peg.379. EC 3.5.1.30
- N-Formimino-L-glutamate iminohydrolase (rxn01640): N-formyl-L-glutamate + NH4(+) <=> N-formimidoyl-L-glutamate + H2O [cytoplasm]. Genes: peg.4967. EC 3.5.3.13
- Indole-3-acetamide amidohydrolase (rxn02222): indole-3-acetamide + H2O => (indol-3-yl)acetate + NH4(+) [cytoplasm]. Genes: peg.3806. EC 3.5.1.4
- 4-Guanidinobutanamide amidohydrolase (rxn02275): 4-guanidinobutanamide + H2O => 4-guanidinobutanoate + NH4(+) [cytoplasm]. Genes: peg.3806. EC 3.5.1.4
- L-Arginine iminohydrolase (rxn00395): L-arginine + H2O => NH4(+) + L-citrulline [cytoplasm]. Genes: peg.992. EC 3.5.3.6
- dCTP aminohydrolase (rxn01672): H(+) + dCTP + H2O => dUTP + NH4(+) [cytoplasm]. Genes: peg.1091. EC 3.5.4.13
- IMP 1,2-hydrolase (decyclizing) (rxn00832): IMP + H2O <=> 5-formamido-1-(5-phospho-D-ribosyl)imidazole-4-carboxamide [cytoplasm]. Genes: peg.4757. EC 3.5.4.10, 2.1.2.3
- 5,10-Methenyltetrahydrofolate 5-hydrolase (decyclizing) (rxn01211): (6R)-10-formyltetrahydrofolate + H(+) <=> (6R)-5,10-methenyltetrahydrofolate + H2O [cytoplasm]. Genes: peg.1927 or peg.2244. EC 3.5.4.9
- 2,5-Diaminopyrimidine nucleoside triphosphate mutase (rxn03421): 2,5-diamino-6-ribosylamino-4(3H)pyrimidinone 5'-triphosphate <=> 2,5-Diamino-6-(5'-triphosphoryl-3',4'-trihydroxy-2'-oxopentyl)-amino-4-oxopyrimidine [cytoplasm]. Genes: peg.1808 or peg.2490 or peg.3297. EC 3.5.4.16
- GTP 8,9-hydrolase (rxn00302): GTP + 4 H(+) + H2O => Formamidopyrimidine nucleoside triphosphate [cytoplasm]. Genes: peg.1808 or peg.2490 or peg.3297. EC 3.5.4.16
- formamidopyrimidine nucleoside triphosphate amidohydrolase (rxn03419): 2,5-diamino-6-ribosylamino-4(3H)pyrimidinone 5'-triphosphate + H(+) + formate <=> Formamidopyrimidine nucleoside triphosphate + H2O [cytoplasm]. Genes: peg.1808 or peg.2490 or peg.3297. EC 3.5.4.16
- CTP aminohydrolase (rxn00407): CTP + H(+) + H2O => UTP + NH4(+) [cytoplasm]. Genes: peg.1091. EC 3.5.4.13
- Adenosine aminohydrolase (rxn01137): adenosine + H(+) + H2O => inosine + NH4(+) [cytoplasm]. Genes: peg.584. EC 3.5.4.4
- 10-Formyltetrahydrofolate amidohydrolase (rxn00691): (6R)-10-formyltetrahydrofolate + H2O => (6S)-5,6,7,8-tetrahydrofolate + H(+) + formate [cytoplasm]. Genes: peg.1356 or peg.324 or peg.1925. EC 3.5.1.10
- 5-Methylcytosine aminohydrolase (rxn01025): H(+) + 5-methylcytosine + H2O => Thymine + NH4(+) [cytoplasm]. Genes: peg.3163. EC 3.5.4.1
- Urea amidohydrolase (rxn00101): urea + 2 H(+) + H2O => CO2 + 2 NH4(+) [cytoplasm]. Genes: peg.2816 and peg.2817 and peg.2818 and peg.2819 and peg.2820 and peg.2822 and peg.2823. EC 3.5.1.5
- 2-Amino-4-hydroxy-6-(erythro-1,2,3-trihydroxypropyl) dihydropteridine triphosphate hydrolase (rxn03174): 2,5-Diamino-6-(5'-triphosphoryl-3',4'-trihydroxy-2'-oxopentyl)-amino-4-oxopyrimidine => 7,8-Dihydroneopterin 3'-triphosphate + 3 H(+) + H2O [cytoplasm]. Genes: peg.1808 or peg.2490 or peg.3297. EC 3.5.4.16
- 3-Ureidoisobutyrate amidohydrolase (rxn03188): (R)-3-Ureidoisobutyrate + H(+) + H2O => 3-aminoisobutyric acid + CO2 + NH4(+) [cytoplasm]. Genes: peg.3992. EC 3.5.1.6
- 4-imidazolone-5-propanoate amidohydrolase (rxn01642): 3-(4-oxo-4,5-dihydro-1H-imidazol-5-yl)propanoic acid + H2O => H(+) + N-formimidoyl-L-glutamate [cytoplasm]. Genes: peg.4961. EC 3.5.2.7
- Cytosine aminohydrolase (rxn00717): H(+) + cytosine + H2O => Uracil + NH4(+) [cytoplasm]. Genes: peg.3163. EC 3.5.4.1
- GTP 7,8-8,9-dihydrolase (diphosphate-forming) (rxn00300): GTP + 3 H2O => 2,5-diamino-6-hydroxy-4-(5-phosphoribosylamino)-pyrimidine + diphosphate + 2 H(+) + formate [cytoplasm]. Genes: peg.509 or peg.3773 or peg.515. EC 3.5.4.25
- 2,5-Diamino-6-hydroxy-4-(5-phosphoribosylamino)-pyrimidine 2-aminohydrolase (rxn02475): 2,5-diamino-6-hydroxy-4-(5-phosphoribosylamino)-pyrimidine + H(+) + H2O => 5-Amino-6--5-phosphoribosylaminouracil + NH4(+) [cytoplasm]. Genes: peg.507. EC 3.5.4.26
- GTP 7,8-8,9-dihydrolase (rxn00299): GTP + H2O => 7,8-Dihydroneopterin 3'-triphosphate + formate [cytoplasm]. Genes: peg.1808 or peg.2490 or peg.3297. EC 3.5.4.16
- UDP-3-O-[(3R)-3-hydroxymyristoyl]-N-acetylglucosamine amidohydrolase (rxn03146): UDP-3-O-[(3R)-3-hydroxytetradecanoyl]-N-acetyl-alpha-D-glucosamine + H2O <=> UDP-3-O-[(3R)-3-hydroxytetradecanoyl]-alpha-D-glucosamine + acetate [cytoplasm]. Genes: peg.1332. EC 3.5.1.108
- L-Asparagine amidohydrolase (rxn00342): L-asparagine + H2O => L-aspartate + NH4(+) [cytoplasm]. Genes: peg.490 or peg.2431. EC 3.5.1.1, 3.4.19.5
- 5,6-Dihydrothymine amidohydrolase (rxn02190): (R)-3-Ureidoisobutyrate <=> 5,6-dihydrothymine + H2O [cytoplasm]. Genes: peg.5476. EC 3.5.2.2
- N2-Acetyl-L-ornithine amidohydrolase (rxn00469): acetate + L-ornithine <=> N(2)-acetyl-L-ornithine + H2O [cytoplasm]. Genes: peg.5117. EC 3.5.1.16
- Agmatine iminohydrolase (rxn01029): agmatine + H2O => N-carbamoylputrescine + NH4(+) [cytoplasm]. Genes: peg.263. EC 3.5.3.12
- Agmatine amidinohydrolase (rxn00858): urea + putrescine <=> agmatine + H2O [cytoplasm]. Genes: peg.2175. EC 3.5.3.11
- urea-1-carboxylate amidohydrolase (rxn00002): urea-1-carboxylate + 3 H(+) + H2O => 2 CO2 + 2 NH4(+) [cytoplasm]. Genes: peg.2896 or (peg.4514 and peg.4515). EC 3.5.1.54
- Acetamide amidohydrolase (rxn00231): acetamide + H2O => acetate + NH4(+) [cytoplasm]. Genes: peg.3806. EC 3.5.1.4
- R05551 (rxn03839): acrylamide + H2O => acrylate + NH4(+) [cytoplasm]. Genes: peg.3806. EC 3.5.1.4
- N-Carbamoyl-beta-alanine amidohydrolase (rxn00654): 2 H(+) + 3-(carbamoylamino)propanoate + H2O => CO2 + beta-alanine + NH4(+) [cytoplasm]. Genes: peg.3992. EC 3.5.1.6
- carbamate hydro-lyase (rxn05064): CO2 + NH4(+) <=> 2 H(+) + carbamate [cytoplasm]. EC 3.5.1.110, 4.2.1.104
- Deoxyadenosine aminohydrolase (rxn01858): H(+) + 2'-deoxyadenosine + H2O => NH4(+) + 2'-deoxyinosine [cytoplasm]. Genes: peg.584. EC 3.5.4.4
- (S)-dihydroorotate amidohydrolase (rxn01465): (S)-dihydroorotate + H2O <=> N-carbamoyl-L-aspartate + H(+) [cytoplasm]. Genes: peg.1077 or peg.4931. EC 3.5.2.3
- 5,6-Dihydrouracil amidohydrolase (rxn01626): 5,6-dihydrouracil + H2O => H(+) + 3-(carbamoylamino)propanoate [cytoplasm]. Genes: peg.5476. EC 3.5.2.2
